Organism: Lotus japonicus
Source: MapMan bin assignment (PLAZA 5.0)

Genes assigned to this bin (1):
- Lj4g0026256

MapMan bin: Nucleotide metabolism > pyrimidines > phosphotransfers > plastidial UMP kinase (PUMPKIN)
Identifier: 6.2.3.2
Parent bin: Nucleotide metabolism > pyrimidines > phosphotransfers
